# RNA processing > RNA export > TREX/THO ribonucleoparticle (RNP) trafficking complex > THO subcomplex > component THOC2/Tho2

Organism: Lotus japonicus
Source: MapMan bin assignment (MapMan store resource 543)

Genes assigned to this bin (1):
- lotjagi4g1v0459500

Identifier: 16.3.2.1.2
Parent bin: RNA processing > RNA export > TREX/THO ribonucleoparticle (RNP) trafficking complex > THO subcomplex
